Alanine, aspartate and glutamate metabolism - Alistipes shahii
KEGG pathway ash00250
Organism: Alistipes shahii (Prokaryotes > Bacteria > Bacteroidota > Alistipes)
Genes are placed on KEGG's reference pathway by orthology. The organism may not use every step.
Class: Metabolism > Amino acid metabolism

Reactions
* L-Glutamate => 4-Aminobutanoate. L-Glutamate <=> 4-Aminobutanoate + CO2 (R00261, EC 4.1.1.15). Catalysed by glutamate decarboxylase: AL1_03190.
* L-Glutamate <=> Ammonia + 2-Oxoglutarate. L-Glutamate + NADP+ + H2O <=> 2-Oxoglutarate + Ammonia + NADPH + H+ (R00248, EC 1.4.1.4). Catalysed by glutamate dehydrogenase (NADP+): AL1_21640, AL1_30510.
* L-Glutamate => L-Glutamine. ATP + L-Glutamate + Ammonia <=> ADP + Orthophosphate + L-Glutamine (R00253, EC 6.3.1.2). Catalysed by glutamine synthetase: AL1_29910.
* L-Glutamine => Ammonia + L-Glutamate. L-Glutamine + H2O <=> L-Glutamate + Ammonia (R00256, EC 3.5.1.2, 6.3.5.5). Catalysed by glutaminase: AL1_03000; carbamoyl-phosphate synthase large subunit: AL1_30890; carbamoyl-phosphate synthase small subunit: AL1_30900.
* L-Glutamine => Carbamoyl phosphate. 2 ATP + L-Glutamine + HCO3- + H2O <=> 2 ADP + Orthophosphate + L-Glutamate + Carbamoyl phosphate (R00575, EC 6.3.5.5). Catalysed by carbamoyl-phosphate synthase large subunit: AL1_30890; carbamoyl-phosphate synthase small subunit: AL1_30900.
* L-Glutamine => D-Glucosamine 6-phosphate. L-Glutamine + D-Fructose 6-phosphate <=> L-Glutamate + D-Glucosamine 6-phosphate (R00768, EC 2.6.1.16). Catalysed by glutamine---fructose-6-phosphate transaminase (isomerizing): AL1_05080.
* L-Glutamine => 5-Phosphoribosylamine. 5-Phosphoribosylamine + Diphosphate + L-Glutamate <=> L-Glutamine + 5-Phospho-alpha-D-ribose 1-diphosphate + H2O (R01072, EC 2.4.2.14). Catalysed by amidophosphoribosyltransferase: AL1_30750.
* Pyruvate => L-Alanine. L-Alanine + NAD+ + H2O <=> Pyruvate + Ammonia + NADH + H+ (R00396, EC 1.4.1.1). Catalysed by alanine dehydrogenase: AL1_28230.
* L-Aspartate <=> Oxaloacetate. L-Aspartate + 2-Oxoglutarate <=> Oxaloacetate + L-Glutamate (R00355, EC 2.6.1.1). Catalysed by aspartate aminotransferase: AL1_26810.
* L-Aspartate => Oxaloacetate. L-Aspartate + H2O + Oxygen <=> Oxaloacetate + Ammonia + Hydrogen peroxide (R00357, EC 1.4.3.16). Catalysed by L-aspartate oxidase: AL1_22960.
* L-Asparagine => L-Aspartate. L-Asparagine + H2O <=> L-Aspartate + Ammonia (R00485, EC 3.5.1.1). Catalysed by L-asparaginase: AL1_16350.
* L-Aspartate => Fumarate. L-Aspartate <=> Fumarate + Ammonia (R00490, EC 4.3.1.1). Catalysed by aspartate ammonia-lyase: AL1_26380.
* L-Aspartate => N6-(1,2-Dicarboxyethyl)-AMP. GTP + IMP + L-Aspartate <=> GDP + Orthophosphate + N6-(1,2-Dicarboxyethyl)-AMP (R01135, EC 6.3.4.4). Catalysed by adenylosuccinate synthase: AL1_02930.
* N6-(1,2-Dicarboxyethyl)-AMP => Fumarate. N6-(1,2-Dicarboxyethyl)-AMP <=> Fumarate + AMP (R01083, EC 4.3.2.2). Catalysed by adenylosuccinate lyase: AL1_24020.
* L-Aspartate => N-(L-Arginino)succinate. ATP + L-Citrulline + L-Aspartate <=> AMP + Diphosphate + N-(L-Arginino)succinate (R01954, EC 6.3.4.5). Catalysed by argininosuccinate synthase: AL1_17590.
* N-(L-Arginino)succinate => Fumarate. N-(L-Arginino)succinate <=> Fumarate + L-Arginine (R01086, EC 4.3.2.1). Catalysed by argininosuccinate lyase: AL1_17530.

Compounds on the reference map, across all species
Ammonia; Pyruvate; L-Glutamate; 2-Oxoglutarate; Oxaloacetate; L-Alanine; Succinate; L-Aspartate; L-Glutamine; Fumarate; L-Asparagine; Citrate; Carbamoyl phosphate; Succinate semialdehyde; 4-Aminobutanoate; D-Glucosamine 6-phosphate; D-Aspartate; N-Carbamoyl-L-aspartate; 2-Oxoglutaramate; N-Acetyl-L-aspartate; 2-Oxosuccinamate; 5-Phosphoribosylamine; N-(L-Arginino)succinate; N6-(1,2-Dicarboxyethyl)-AMP; (S)-1-Pyrroline-5-carboxylate; N-Acetylaspartylglutamate; beta-Citryl-L-glutamate; N-Acetylaspartylglutamylglutamate

Related pathways
* Glycolysis / Gluconeogenesis; Citrate cycle (TCA cycle); Arginine biosynthesis; Purine metabolism; Pyrimidine metabolism; Glycine, serine and threonine metabolism; Monobactam biosynthesis; Lysine biosynthesis; Arginine and proline metabolism; Histidine metabolism; beta-Alanine metabolism; Cyanoamino acid metabolism; D-Amino acid metabolism; Glutathione metabolism; Amino sugar and nucleotide sugar metabolism; Pyruvate metabolism; Glyoxylate and dicarboxylate metabolism; Butanoate metabolism; C5-Branched dibasic acid metabolism; Nicotinate and nicotinamide metabolism; Pantothenate and CoA biosynthesis; Porphyrin metabolism; Nitrogen metabolism
